One subsystem of EMBL GEMs Leadbetterella byssophila DSM 17132, a genome-scale metabolic model of Leadbetterella byssophila DSM 17132: 87 reactions and 24 genes.
The model file names no subsystems; reactions are grouped by the subsystem or pathway that their identifiers have in BiGG, VMH, KEGG or MetaCyc, so a group may be only a fragment of its pathway.

reaction | equation | compartment | EC | gene rule | PMID
2-Acyl-sn-glycero-3-phosphatidate (n-C14:0) transporter via facilitated diffusion (periplasm) | 2-tetradecanoyl-sn-glycerol 3-phosphate [periplasm] → 2-tetradecanoyl-sn-glycerol 3-phosphate [cytosol] | several | - | - | -
2-Acyl-sn-glycero-3-phosphatidate (n-C16:1) transporter via facilitated diffusion (periplasm) | 2-hexadec-9-enoyl-sn-glycerol 3-phosphate [periplasm] → 2-hexadec-9-enoyl-sn-glycerol 3-phosphate [cytosol] | several | - | - | -
2-Acyl-sn-glycero-3-phosphatidate (n-C18:0) transporter via facilitated diffusion (periplasm) | 2-octadecanoyl-sn-glycerol 3-phosphate [periplasm] → 2-octadecanoyl-sn-glycerol 3-phosphate [cytosol] | several | - | - | -
2-Acyl-sn-glycero-3-phosphatidate (n-C18:1) transporter via facilitated diffusion (periplasm) | 2-octadec-11-enoyl-sn-glycerol 3-phosphate [periplasm] → 2-octadec-11-enoyl-sn-glycerol 3-phosphate [cytosol] | several | - | - | -
2-Acyl-sn-glycero-3-phosphoethanolamine (n-C14:1) transporter via facilitated diffusion (periplasm) | 2-Acyl-sn-glycero-3-phosphoethanolamine (n-C14:1) [periplasm] → 2-Acyl-sn-glycero-3-phosphoethanolamine (n-C14:1) [cytosol] | several | - | - | -
2-Acyl-sn-glycero-3-phosphoethanolamine (n-C16:0) transporter via facilitated diffusion (periplasm) | 2-Acyl-sn-glycero-3-phosphoethanolamine (n-C16:0) [periplasm] → 2-Acyl-sn-glycero-3-phosphoethanolamine (n-C16:0) [cytosol] | several | - | - | -
2-Acyl-sn-glycero-3-phosphoethanolamine (n-C18:0) transporter via facilitated diffusion (periplasm) | 2-Acyl-sn-glycero-3-phosphoethanolamine (n-C18:0) [periplasm] → 2-Acyl-sn-glycero-3-phosphoethanolamine (n-C18:0) [cytosol] | several | - | - | -
2-Acyl-sn-glycero-3-phosphoglycerol (n-C12:0) transporter via facilitated diffusion (periplasm) | 2-Acyl-sn-glycero-3-phosphoglycerol (n-C12:0) [periplasm] → 2-Acyl-sn-glycero-3-phosphoglycerol (n-C12:0) [cytosol] | several | - | - | -
2-Acyl-sn-glycero-3-phosphoglycerol (n-C14:1) transporter via facilitated diffusion (periplasm) | 2-Acyl-sn-glycero-3-phosphoglycerol (n-C14:1) [periplasm] → 2-Acyl-sn-glycero-3-phosphoglycerol (n-C14:1) [cytosol] | several | - | - | -
2-Acyl-sn-glycero-3-phosphoglycerol (n-C18:0) transporter via facilitated diffusion (periplasm) | 2-Acyl-sn-glycero-3-phosphoglycerol (n-C18:0) [periplasm] → 2-Acyl-sn-glycero-3-phosphoglycerol (n-C18:0) [cytosol] | several | - | - | -
2-oxobutanoate transport out via proton symport (periplasm) | 2-Oxobutanoate [cytosol] + H+ [cytosol] → H+ [periplasm] + 2-Oxobutanoate [periplasm] | several | - | - | -
4 hydroxyphenylacetate transport in via proton symport periplasm | H+ [periplasm] + 4-Hydroxyphenylacetate [periplasm] → H+ [cytosol] + 4-Hydroxyphenylacetate [cytosol] | several | - | WP_013409063.1 | -
5-Dehydro-D-gluconate transport via proton symport, reversible (periplasm) | 5-Dehydro-D-gluconate [periplasm] + H+ [periplasm] ⇌ 5-Dehydro-D-gluconate [cytosol] + H+ [cytosol] | several | - | WP_013409983.1 | -
Arginine/agmatine antiport (periplasm) | Agmatine [cytosol] + L-Arginine [periplasm] ⇌ L-Arginine [cytosol] + Agmatine [periplasm] | several | - | - | -
Arsenite transporter via sodium antiport (periplasm) | Arsenite [cytosol] + Sodium [periplasm] → Sodium [cytosol] + Arsenite [periplasm] | several | - | WP_013409188.1 | -
L-aspartate transport in via proton symport (periplasm) | L-Aspartate [periplasm] + H+ [periplasm] → L-Aspartate [cytosol] + H+ [cytosol] | several | - | WP_013408709.1 | -
Butanol transport via proton symport (periplasm) | H+ [periplasm] + Butanol [periplasm] ⇌ H+ [cytosol] + Butanol [cytosol] | several | - | - | -
Benzaldehyde transport in via proton symport (periplasm) | H+ [periplasm] + Benzaldehyde [periplasm] → H+ [cytosol] + Benzaldehyde [cytosol] | several | - | - | -
Benzoate transport in via proton symport (periplasm) | H+ [periplasm] + Benzoate [periplasm] → H+ [cytosol] + Benzoate [cytosol] | several | - | - | -
CO2 transporter via diffusion (periplasm) | CO2 [periplasm] ⇌ CO2 [cytosol] | several | - | none (spontaneous) | -
L-carnitine outward transport (H+ antiport) | L-Carnitine [periplasm] + H+ [periplasm] ⇌ L-Carnitine [cytosol] + H+ [cytosol] | several | - | WP_013408599.1 | -
D-arabinose transport via proton antiport (periplasm) | H+ [periplasm] + D Arabinose [cytosol] → H+ [cytosol] + D Arabinose [periplasm] | several | - | WP_013408402.1 or WP_013409924.1 | -
Ethanol reversible transport via diffusion (periplasm) | Ethanol [periplasm] ⇌ Ethanol [cytosol] | several | - | none (spontaneous) | -
Fatty-acid--CoA ligase (isobutanoate transport via vectoral Co-A coupling) | ATP [cytosol] + Coenzyme A [cytosol] + H+ [periplasm] + Isobutyrate [periplasm] → AMP [cytosol] + H+ [cytosol] + Diphosphate [cytosol] + Isobutyryl-CoA [cytosol] | several | - | - | -
Fatty-acid--CoA ligase (isovalerate transport via vectoral Co-A coupling) | ATP [cytosol] + Coenzyme A [cytosol] + H+ [periplasm] + 3-Methylbutanoic acid [periplasm] → AMP [cytosol] + H+ [cytosol] + Diphosphate [cytosol] + Isovaleryl-CoA [cytosol] | several | - | - | -
Iron (II) transport via ABC system (GTP) (periplasm) | GTP [cytosol] + H2O [cytosol] + Fe2+ [periplasm] → Fe2+ [cytosol] + GDP [cytosol] + H+ [cytosol] + Phosphate [cytosol] | several | - | WP_013409536.1 | -
Iron (III) transport via ABC system (GTP) (periplasm) | GTP [cytosol] + H2O [cytosol] + Fe3+ [periplasm] → Fe3+ [cytosol] + GDP [cytosol] + H+ [cytosol] + Phosphate [cytosol] | several | - | WP_013409536.1 | -
Enterochelin transport (secretion) | Enterochelin [cytosol] + H+ [periplasm] → H+ [cytosol] + Enterochelin [periplasm] | several | - | - | -
L-fucose transport via proton symport (periplasm) | L-Fucose [periplasm] + H+ [periplasm] ⇌ L-Fucose [cytosol] + H+ [cytosol] | several | - | WP_041823567.1 | -
Sn-glycerol-3-phosphoglycerol transport via ABC system (periplasm) | ATP [cytosol] + H2O [cytosol] + Glycerophosphoglycerol [periplasm] → ADP [cytosol] + Glycerophosphoglycerol [cytosol] + H+ [cytosol] + Phosphate [cytosol] | several | - | - | -
D-galacturonate transport via proton symport, reversible (periplasm) | D-Galacturonate [periplasm] + H+ [periplasm] ⇌ D-Galacturonate [cytosol] + H+ [cytosol] | several | - | WP_013407193.1 or WP_013408372.1 or WP_013408630.1 | -
D-gluconate transport via proton symport, reversible (periplasm) | D-Gluconate [periplasm] + H+ [periplasm] ⇌ D-Gluconate [cytosol] + H+ [cytosol] | several | - | WP_013409983.1 | -
D-glucuronate transport via proton symport, reversible (periplasm) | D-Glucuronate [periplasm] + H+ [periplasm] ⇌ D-Glucuronate [cytosol] + H+ [cytosol] | several | - | WP_013407193.1 or WP_013408372.1 or WP_013408630.1 | -
L-glutamate transport via proton symport, reversible (periplasm) | L-Glutamate [periplasm] + H+ [periplasm] ⇌ L-Glutamate [cytosol] + H+ [cytosol] | several | - | WP_013408709.1 | -
Glycerol transport via channel (periplasm) | Glycerol [cytosol] ⇌ Glycerol [periplasm] | several | - | none (spontaneous) | -
H2O transport via diffusion (periplasm) | H2O [periplasm] ⇌ H2O [cytosol] | several | - | none (spontaneous) | -
H2s transport (periplasm) | Hydrogen sulfide [cytosol] → Hydrogen sulfide [periplasm] | several | - | none (spontaneous) | -
Hydrogen transport diffusion (periplasm) | H2 [periplasm] ⇌ H2 [cytosol] | several | - | none (spontaneous) | -
Hexanoate transport via proton symport, reversible (periplasm) | H+ [periplasm] + Hexanoate (n-C6:0) [periplasm] ⇌ H+ [cytosol] + Hexanoate (n-C6:0) [cytosol] | several | - | - | -
L-idonate transport via proton symport, reversible (periplasm) | H+ [periplasm] + L-Idonate [periplasm] ⇌ H+ [cytosol] + L-Idonate [cytosol] | several | 3.6.3 | WP_013409983.1 | -
Indole transport via proton symport, irreversible (periplasm) | H+ [cytosol] + Indole [cytosol] → H+ [periplasm] + Indole [periplasm] | several | - | WP_013408503.1 or WP_013409267.1 or (WP_013408503.1 and WP_013409266.1) or (WP_013407657.1 and WP_013408503.1 and WP_041823462.1) or (WP_013408503.1 and WP_013409266.1 and WP_041823462.1) | -
Na+/myo-inositol symporter (periplasm) | Myo-Inositol [periplasm] + Sodium [periplasm] → Myo-Inositol [cytosol] + Sodium [cytosol] | several | - | WP_013406870.1 | -
KDO(2)-lipid IV A transport via ABC system (periplasm) | ATP [cytosol] + H2O [cytosol] + KDO(2)-lipid IV(A) [cytosol] → ADP [cytosol] + H+ [cytosol] + Phosphate [cytosol] + KDO(2)-lipid IV(A) [periplasm] | several | - | WP_013409368.1 or WP_013409629.1 | -
L-lysine transport via ABC system (periplasm) | ATP [cytosol] + H2O [cytosol] + L-Lysine [periplasm] → ADP [cytosol] + H+ [cytosol] + L-Lysine [cytosol] + Phosphate [cytosol] | several | 3.6.3.21 | - | -
L-Lyxose transport via proton symport (periplasm) | H+ [periplasm] + L-Lyxose [periplasm] → H+ [cytosol] + L-Lyxose [cytosol] | several | - | WP_013409060.1 | -
Methanol reversible transport via diffusion (periplasm) | Methanol [periplasm] ⇌ Methanol [cytosol] | several | - | none (spontaneous) | -
Methanesulfonate transport via ABC system (periplasm) | ATP [cytosol] + H2O [cytosol] + Methanesulfonate [periplasm] → ADP [cytosol] + H+ [cytosol] + Methanesulfonate [cytosol] + Phosphate [cytosol] | several | - | - | -
Nitrogen exchange, diffusion (periplasm) | Nitrogen [periplasm] ⇌ Nitrogen [cytosol] | several | - | - | -
Oxalate:Formate antiporter (periplasm) | Formate [cytosol] + Oxalate [periplasm] ⇌ Oxalate [cytosol] + Formate [periplasm] | several | - | - | -
Phosphatidate transport via ABC system (n-C12:0, periplasm) | ATP [cytosol] + H2O [cytosol] + 1,2-didodecanoyl-sn-glycerol 3-phosphate [cytosol] → ADP [cytosol] + H+ [cytosol] + Phosphate [cytosol] + 1,2-didodecanoyl-sn-glycerol 3-phosphate [periplasm] | several | - | WP_013409368.1 or WP_013409629.1 | -
Phosphatidate transport via ABC system (n-C14:0, periplasm) | ATP [cytosol] + H2O [cytosol] + 1,2-ditetradecanoyl-sn-glycerol 3-phosphate [cytosol] → ADP [cytosol] + H+ [cytosol] + Phosphate [cytosol] + 1,2-ditetradecanoyl-sn-glycerol 3-phosphate [periplasm] | several | - | WP_013409368.1 or WP_013409629.1 | -
Phosphatidate transport via ABC system (n-C16:0, periplasm) | ATP [cytosol] + H2O [cytosol] + 1,2-dihexadecanoyl-sn-glycerol 3-phosphate [cytosol] → ADP [cytosol] + H+ [cytosol] + Phosphate [cytosol] + 1,2-dihexadecanoyl-sn-glycerol 3-phosphate [periplasm] | several | - | WP_013409368.1 or WP_013409629.1 | -
Phosphatidate transport via ABC system (n-C16:1, periplasm) | ATP [cytosol] + H2O [cytosol] + 1,2-dihexadec-9-enoyl-sn-glycerol 3-phosphate [cytosol] → ADP [cytosol] + H+ [cytosol] + Phosphate [cytosol] + 1,2-dihexadec-9-enoyl-sn-glycerol 3-phosphate [periplasm] | several | - | WP_013409368.1 or WP_013409629.1 | -
Phosphatidate transport via ABC system (n-C18:0, periplasm) | ATP [cytosol] + H2O [cytosol] + 1,2-dioctadecanoyl-sn-glycerol 3-phosphate [cytosol] → ADP [cytosol] + H+ [cytosol] + Phosphate [cytosol] + 1,2-dioctadecanoyl-sn-glycerol 3-phosphate [periplasm] | several | - | WP_013409368.1 or WP_013409629.1 | -
Phosphatidate transport via ABC system (n-C18:1, periplasm) | ATP [cytosol] + H2O [cytosol] + 1,2-dioctadec-11-enoyl-sn-glycerol 3-phosphate [cytosol] → ADP [cytosol] + H+ [cytosol] + Phosphate [cytosol] + 1,2-dioctadec-11-enoyl-sn-glycerol 3-phosphate [periplasm] | several | - | WP_013409368.1 or WP_013409629.1 | -
Phenylacetic acid transport via sodium symport MSF | Sodium [periplasm] + Phenylacetic acid [periplasm] ⇌ Sodium [cytosol] + Phenylacetic acid [cytosol] | several | - | - | -
Phosphatidylethanolamine transport via ABC system (n-C12:0, periplasm) | ATP [cytosol] + H2O [cytosol] + Phosphatidylethanolamine (didodecanoyl, n-C12:0) [cytosol] → ADP [cytosol] + H+ [cytosol] + Phosphate [cytosol] + Phosphatidylethanolamine (didodecanoyl, n-C12:0) [periplasm] | several | - | WP_013409368.1 or WP_013409629.1 or WP_083794608.1 | -
Phosphatidylethanolamine transport via ABC system (n-C14:0, periplasm) | ATP [cytosol] + H2O [cytosol] + Phosphatidylethanolamine (ditetradecanoyl, n-C14:0) [cytosol] → ADP [cytosol] + H+ [cytosol] + Phosphate [cytosol] + Phosphatidylethanolamine (ditetradecanoyl, n-C14:0) [periplasm] | several | - | WP_013409368.1 or WP_013409629.1 | -
Phosphatidylethanolamine transport via ABC system (n-C14:1, periplasm) | ATP [cytosol] + H2O [cytosol] + Phosphatidylethanolamine (ditetradec-7-enoyl, n-C14:1) [cytosol] → ADP [cytosol] + H+ [cytosol] + Phosphate [cytosol] + Phosphatidylethanolamine (ditetradec-7-enoyl, n-C14:1) [periplasm] | several | - | WP_013409368.1 or WP_013409629.1 | -
Phosphatidylethanolamine transport via ABC system (n-C16:0, periplasm) | ATP [cytosol] + H2O [cytosol] + Phosphatidylethanolamine (dihexadecanoyl, n-C16:0) [cytosol] → ADP [cytosol] + H+ [cytosol] + Phosphate [cytosol] + Phosphatidylethanolamine (dihexadecanoyl, n-C16:0) [periplasm] | several | - | WP_013409368.1 or WP_013409629.1 or WP_083794608.1 | -
Phosphatidylethanolamine transport via ABC system (n-C16:1, periplasm) | ATP [cytosol] + H2O [cytosol] + Phosphatidylethanolamine (dihexadec-9enoyl, n-C16:1) [cytosol] → ADP [cytosol] + H+ [cytosol] + Phosphate [cytosol] + Phosphatidylethanolamine (dihexadec-9enoyl, n-C16:1) [periplasm] | several | - | WP_013409368.1 or WP_013409629.1 or WP_083794608.1 | -
Phosphatidylethanolamine transport via ABC system (n-C18:0, periplasm) | ATP [cytosol] + H2O [cytosol] + Phosphatidylethanolamine (dioctadecanoyl, n-C18:0) [cytosol] → ADP [cytosol] + H+ [cytosol] + Phosphate [cytosol] + Phosphatidylethanolamine (dioctadecanoyl, n-C18:0) [periplasm] | several | - | WP_013409368.1 or WP_013409629.1 or WP_083794608.1 | -
Phosphatidylethanolamine transport via ABC system (n-C18:1, periplasm) | ATP [cytosol] + H2O [cytosol] + Phosphatidylethanolamine (dioctadec-11-enoyl, n-C18:1) [cytosol] → ADP [cytosol] + H+ [cytosol] + Phosphate [cytosol] + Phosphatidylethanolamine (dioctadec-11-enoyl, n-C18:1) [periplasm] | several | - | WP_013409368.1 or WP_013409629.1 or WP_083794608.1 | -
Phosphatidylglycerol transport via ABC system (n-C12:0, periplasm) | ATP [cytosol] + H2O [cytosol] + Phosphatidylglycerol (didodecanoyl, n-C12:0) [cytosol] → ADP [cytosol] + H+ [cytosol] + Phosphate [cytosol] + Phosphatidylglycerol (didodecanoyl, n-C12:0) [periplasm] | several | - | WP_013409368.1 or WP_013409629.1 | -
Phosphatidylglycerol transport via ABC system (n-C14:1, periplasm) | ATP [cytosol] + H2O [cytosol] + Phosphatidylglycerol (ditetradec-7-enoyl, n-C14:1) [cytosol] → ADP [cytosol] + H+ [cytosol] + Phosphate [cytosol] + Phosphatidylglycerol (ditetradec-7-enoyl, n-C14:1) [periplasm] | several | - | WP_013409368.1 or WP_013409629.1 | -
Phosphatidylglycerol transport via ABC system (n-C18:0, periplasm) | ATP [cytosol] + H2O [cytosol] + Phosphatidylglycerol (dioctadecanoyl, n-C18:0) [cytosol] → ADP [cytosol] + H+ [cytosol] + Phosphate [cytosol] + Phosphatidylglycerol (dioctadecanoyl, n-C18:0) [periplasm] | several | - | WP_013409368.1 or WP_013409629.1 | -
Phosphatidylglycerophosphate transport via ABC system (n-C12:0, periplasm) | ATP [cytosol] + H2O [cytosol] + Phosphatidylglycerophosphate (didodecanoyl, n-C12:0) [cytosol] → ADP [cytosol] + H+ [cytosol] + Phosphate [cytosol] + Phosphatidylglycerophosphate (didodecanoyl, n-C12:0) [periplasm] | several | - | WP_013409368.1 or WP_013409629.1 or WP_083794608.1 | -
Inorganic diphosphatase (one proton translocation) (periplasm) | H2O [cytosol] + Diphosphate [cytosol] → 2 Phosphate [cytosol] + H+ [periplasm] | several | 3.6.1.1 | WP_013408360.1 | -
H+/Propionate symporter (periplasm) | H+ [periplasm] + Propionate (n-C3:0) [periplasm] → H+ [cytosol] + Propionate (n-C3:0) [cytosol] | several | - | - | -
Propanol transport in via proton symport (periplasm) | H+ [periplasm] + 1-Propanol [periplasm] → H+ [cytosol] + 1-Propanol [cytosol] | several | - | - | -
L-proline reversible transport via proton symport (periplasm) | H+ [periplasm] + L-Proline [periplasm] ⇌ H+ [cytosol] + L-Proline [cytosol] | several | - | WP_013408599.1 | -
L-rhamnose transport via proton symport (periplasm) | H+ [periplasm] + L-Rhamnose [periplasm] → H+ [cytosol] + L-Rhamnose [cytosol] | several | - | WP_013409060.1 | -
D Tartrate facilitated transport periplasm | D-tartrate [periplasm] ⇌ D-tartrate [cytosol] | several | - | - | -
UHBZ1t LPAREN pp RPAREN | H+ [periplasm] + 4-Hydroxybenzoate [periplasm] ⇌ 4-Hydroxybenzoate [cytosol] + H+ [cytosol] | several | - | - | -
L-valine reversible transport via proton symport (periplasm) | H+ [periplasm] + L-Valine [periplasm] ⇌ H+ [cytosol] + L-Valine [cytosol] | several | - | - | -
L-arabinose transport via proton symport (periplasm) | L-Arabinose [periplasm] + H+ [periplasm] ⇌ L-Arabinose [cytosol] + H+ [cytosol] | several | - | - | -
L-arabinose transport via proton antiport (periplasm) | L-Arabinose [cytosol] + H+ [periplasm] → H+ [cytosol] + L-Arabinose [periplasm] | several | - | WP_013409924.1 | -
Arsenate reversible transport via symport (periplasm) | H+ [periplasm] + Arsenate [periplasm] ⇌ Arsenate [cytosol] + H+ [cytosol] | several | - | - | -
Arsenate transporter via sodium antiport (periplasm) | Arsenate [cytosol] + Sodium [periplasm] → Sodium [cytosol] + Arsenate [periplasm] | several | - | WP_013409188.1 | -
D-carnitine outward transport (H+ antiport) | D-Carnitine [periplasm] + H+ [periplasm] ⇌ D-Carnitine [cytosol] + H+ [cytosol] | several | - | WP_013408599.1 | -
L-carnitine/D-carnitine antiporter (periplasm) | D-Carnitine [cytosol] + L-Carnitine [periplasm] → L-Carnitine [cytosol] + D-Carnitine [periplasm] | several | - | - | -
Lactose transport via proton aniport (periplasm) | Lactose [cytosol] + H+ [periplasm] → H+ [cytosol] + Lactose [periplasm] | several | - | WP_013409924.1 | -
Lactose transport via proton symport (periplasm) | H+ [periplasm] + Lactose [periplasm] ⇌ H+ [cytosol] + Lactose [cytosol] | several | - | - | -
Melibiose transport in via symport (periplasm) | H+ [periplasm] + Melibiose [periplasm] → H+ [cytosol] + Melibiose [cytosol] | several | - | - | -
Melibiose transport in via antiport (periplasm) | Melibiose [cytosol] + H+ [periplasm] → H+ [cytosol] + Melibiose [periplasm] | several | - | WP_013409924.1 | -
Ammonium transport out via K+ antiport (periplasm) | Potassium [cytosol] + Ammonium [periplasm] → Ammonium [cytosol] + Potassium [periplasm] | several | - | WP_013407912.1 | -
Nickel transport out via antiport (periplasm) | Nickel [cytosol] + H+ [periplasm] + Potassium [periplasm] → H+ [cytosol] + Potassium [cytosol] + Nickel [periplasm] | several | - | - | -

Genes: WP_013409063.1, WP_013409983.1, WP_013409924.1, WP_013409188.1, WP_013408709.1, WP_013408599.1, WP_013408402.1, WP_013409536.1, WP_041823567.1, WP_013407193.1, WP_013408372.1, WP_013408630.1, WP_013408503.1, WP_013409267.1, WP_013409266.1, WP_013407657.1, WP_041823462.1, WP_013406870.1, WP_013409368.1, WP_013409629.1, WP_013409060.1, WP_013407912.1, WP_083794608.1, WP_013408360.1

Subsystem: Transport, Inner Membrane